L-arginine degradation VI (arginase 2 pathway)

Organism: Ananas comosus
Source: PineappleCyc enzyme list, placed on PMN pathways by enzyme name (computationally predicted pathway/genome database)

Steps:
1. H2O + L-arginine => urea + L-ornithine (EC 3.5.3.1; ARGINASE-RXN)
   enzyme: arginase, encoded by Aco014066
2. L-ornithine + 2-oxoglutarate => L-glutamate + L-glutamate 5-semialdehyde (EC 2.6.1.13; ORNITHINE-GLU-AMINOTRANSFERASE-RXN)
   enzyme: ornithine aminotransferase, encoded by Aco005104
3. L-glutamate 5-semialdehyde <=> H+ + H2O + (S)-1-pyrroline-5-carboxylate (SPONTPRO-RXN; spontaneous)
4. (S)-1-pyrroline-5-carboxylate + NAD(P)H + 2 H+ => L-proline + NAD(P)+ (EC 1.5.1.2; PYRROLINECARBREDUCT-RXN)
   enzyme: pyrroline-5-carboxylate reductase, encoded by Aco002357

Genes (3): Aco014066, Aco005104, Aco002357

Identifier: ARG-PRO-PWY
Pathway class: L-arginine Degradation
Linked pathways: L-proline -> L-proline degradation
Evidence in the reference record: computational

Summary (from the reference record of this pathway):
In AraCyc: The existence of this pathway in Arabidopsis is supported by literature evidence. Arabidopsis enzymes were found for each step of this pathway, suggesting its existence in this organism. However the pathway as it is presented remains to be confirmed. The computational assignment of enzymes and genes to the pathway remains to be validated. In the meantime, more information on curated enzymes from other species can be obtained by clicking on the pathway unification link to MetaCyc (see below).
